Novobiocin biosynthesis - Loktanella salsilacus
KEGG pathway lsal00401
Organism: Loktanella salsilacus (Prokaryotes > Bacteria > Alphaproteobacteria > Loktanella)
The steps and any description are KEGG's general ones. This genome's genes are matched to them by orthology.
Class: Metabolism > Biosynthesis of other secondary metabolites

[Reactions]
  L-Tyrosine <=> 3-(4-Hydroxyphenyl)pyruvate. L-Tyrosine + 2-Oxoglutarate <=> 3-(4-Hydroxyphenyl)pyruvate + L-Glutamate (R00734, EC 2.6.1.1, 2.6.1.57, 2.6.1.9). Catalysed by aspartate aminotransferase: KBK07_03740; histidinol-phosphate aminotransferase: KBK07_11305, KBK07_13205; aromatic-amino-acid transaminase: KBK07_02455.
  Prephenate => 3-(4-Hydroxyphenyl)pyruvate. Prephenate + NAD+ <=> 3-(4-Hydroxyphenyl)pyruvate + CO2 + NADH + H+ (R01728, EC 1.3.1.12). Catalysed by cyclohexadieny/prephenate dehydrogenase: KBK07_13200.
